Folate Metabolism in Mycobacterium acapulcensis CSURP1424
Subsystem of EMBL GEMs Mycobacterium acapulcensis CSURP1424, a genome-scale metabolic model of Mycobacterium acapulcensis CSURP1424. It holds 13 reactions and 15 genes.
The model file names no subsystems; reactions are grouped by the subsystem or pathway that their identifiers have in BiGG, VMH, KEGG or MetaCyc, so a group may be only a fragment of its pathway.

1. Folate reductase, EC 1.5.1.3
   Nicotinamide adenine dinucleotide phosphate - reduced + Folate -> 7,8-Dihydrofolate + Nicotinamide adenine dinucleotide phosphate  (cytosol)
   Genes: WP_064394471.1

2. Glycolaldehyde dehydrogenase, EC 1.2.1.21
   Glycolaldehyde + H2O + Nicotinamide adenine dinucleotide -> Glycolate + 2 H+ + Nicotinamide adenine dinucleotide - reduced  (cytosol)
   Genes: WP_064418014.1 or WP_066809993.1 or WP_066810694.1

3. 2-amino-4-hydroxy-6-hydroxymethyldihydropteridine diphosphokinase
   ATP + 2 Amino 4 hydroxy 6 hydroxymethyl 7 8 dihydropteridine -> AMP + H+ + 2 Amino 4 hydroxy 6 hydroxymethyl 7 8 dihydropteridine diphosphate  (cytosol)
   Genes: WP_064427412.1

4. Dihydropteroate synthase, EC 2.5.1.15
   4-Aminobenzoate + 2 Amino 4 hydroxy 6 hydroxymethyl 7 8 dihydropteridine diphosphate -> Dihydropteroate + Diphosphate  (cytosol)
   Genes: WP_064399381.1 or WP_064420239.1

5. Aminomethyltransferase, EC 2.1.2.10
   5-Formyltetrahydrofolate + H+ -> H2O + 5,10-Methenyltetrahydrofolate  (cytosol)
   Genes: WP_066808536.1

6. Methenyltetrahydrofolate cyclohydrolase, EC 3.5.4.9
   H2O + 5,10-Methenyltetrahydrofolate <-> 10-Formyltetrahydrofolate + H+  (cytosol)
   Genes: WP_064394250.1

7. Formyltetrahydrofolate deformylase, EC 3.5.1.10
   10-Formyltetrahydrofolate + H2O -> Formate + H+ + 5,6,7,8-Tetrahydrofolate  (cytosol)
   Genes: WP_083997600.1

8. Glycine Cleavage System, EC 2.1.2.10
   Glycine + Nicotinamide adenine dinucleotide + 5,6,7,8-Tetrahydrofolate -> CO2 + 5,10-Methylenetetrahydrofolate + Nicotinamide adenine dinucleotide - reduced + Ammonium  (cytosol)
   Genes: WP_064393703.1

9. Methylenetetrahydrofolate dehydrogenase (NADP), EC 1.5.1.5
   5,10-Methylenetetrahydrofolate + Nicotinamide adenine dinucleotide phosphate <-> 5,10-Methenyltetrahydrofolate + Nicotinamide adenine dinucleotide phosphate - reduced  (cytosol)
   Genes: WP_064394250.1

10. Tetrahydrofolate aminomethyltransferase, EC 2.1.2.10
   H2O + 5,10-Methenyltetrahydrofolate -> 5-Formyltetrahydrofolate + H+  (cytosol)
   Genes: WP_066807924.1

11. 5 formethyltetrahydrofolate cyclo ligase, EC 6.3.3.2
   5-Formyltetrahydrofolate + ATP -> ADP + 5,10-Methenyltetrahydrofolate + Phosphate  (cytosol)
   Genes: WP_064419029.1

12. Methylenetetrahydrofolate dehydrogenase  NAD, EC 1.5.1.15
   5,10-Methylenetetrahydrofolate + Nicotinamide adenine dinucleotide -> 5,10-Methenyltetrahydrofolate + Nicotinamide adenine dinucleotide - reduced  (cytosol)
   Genes: WP_064394250.1 or WP_066808701.1

13. 5 10 methylenetetrahydrofolatereductase  NADPH, EC 1.5.1.20
   2 H+ + 5,10-Methylenetetrahydrofolate + Nicotinamide adenine dinucleotide phosphate - reduced -> 5-Methyltetrahydrofolate + Nicotinamide adenine dinucleotide phosphate  (cytosol)
   Genes: WP_099048098.1

Genes: WP_064399381.1, WP_064420239.1, WP_064394471.1, WP_066808536.1, WP_064419029.1, WP_083997600.1, WP_064418014.1, WP_066809993.1, WP_066810694.1, WP_064393703.1, WP_064427412.1, WP_064394250.1, WP_066808701.1, WP_099048098.1, WP_066807924.1